Glycerol degradation via glycerol kinase pathway in Micrococcus endophyticus

Class: Polyol metabolism. Proteins placed by automatic annotation (unreviewed entries).

Sub-pathway: sn-glycerol 3-phosphate from glycerol
Step 1 of 1: glycerol kinase (EC 2.7.1.30). Genes: glpK (HDA33_001995, A0A7W9JL21)
  glycerol + ATP = sn-glycerol 3-phosphate + ADP + H(+) [RHEA:21644]
